MapMan bin: Multi-process regulation > circadian clock system > morning element regulation
Species: Utricularia gibba
Database: MapMan bin assignment (PLAZA 5.0)
Identifier: 27.1.5
Parent bin: Multi-process regulation > circadian clock system
Child terms with annotated genes: Multi-process regulation > circadian clock system > morning element regulation > activation factor (TCP20) (1); Multi-process regulation > circadian clock system > morning element regulation > repression factor (CHE) (4)

Multi-process regulation > circadian clock system > morning element regulation > activation factor (TCP20) (1):
- unitig_0.g1937

Multi-process regulation > circadian clock system > morning element regulation > repression factor (CHE) (4):
unitig_8.g3768, unitig_22.g5318, unitig_26.g10117, unitig_749.g13723
